One subsystem of EMBL GEMs Neisseria weaveri NCTC13585, a genome-scale metabolic model of Neisseria weaveri NCTC13585: 4 reactions.
The model file names no subsystems; reactions are grouped by the subsystem or pathway that their identifiers have in BiGG, VMH, KEGG or MetaCyc, so a group may be only a fragment of its pathway.

- ATP + 9 Coenzyme A + 7 Flavin adenine dinucleotide oxidized + 8 H2O + 8 Nicotinamide adenine dinucleotide + Octadecenoate (n-C18:1) -> 9 Acetyl-CoA + AMP + 7 Flavin adenine dinucleotide reduced + 8 H+ + 8 Nicotinamide adenine dinucleotide - reduced + Diphosphate in the cytosol. FAO10, no gene assigned.
- ATP + 8 Coenzyme A + 7 Flavin adenine dinucleotide oxidized + 7 H2O + Hexadecanoate (n-C16:0) + 7 Nicotinamide adenine dinucleotide -> 8 Acetyl-CoA + AMP + 7 Flavin adenine dinucleotide reduced + 7 H+ + 7 Nicotinamide adenine dinucleotide - reduced + Diphosphate in the cytosol. Fatty acid oxidation (n-C16:0), no gene assigned.
- ATP + 9 Coenzyme A + 8 Flavin adenine dinucleotide oxidized + 8 H2O + 8 Nicotinamide adenine dinucleotide + Octadecanoate (n-C18:0) -> 9 Acetyl-CoA + AMP + 8 Flavin adenine dinucleotide reduced + 8 H+ + 8 Nicotinamide adenine dinucleotide - reduced + Diphosphate in the cytosol. Fatty acid oxidation (octadecanoate), no gene assigned.
- H2O + Phosphatidyl 1D myo inositol -> 1,2-Diacyl-sn-glycerol (dihexadecanoyl, n-C16:0) + H+ + 1D-myo-Inositol 1-phosphate in the cytosol. PLCD, no gene assigned.

Subsystem: Fatty Acid Metabolism